# Citrate cycle (TCA cycle) - Chitinophaga sancti
KEGG pathway csac00020
Organism: Chitinophaga sancti (Prokaryotes > Bacteria > Bacteroidota > Chitinophaga)
The steps and any description are KEGG's general ones. This genome's genes are matched to them by orthology.
Class: Metabolism > Carbohydrate metabolism

The citrate cycle (TCA cycle, Krebs cycle) is an important aerobic pathway for the final steps of the oxidation of carbohydrates and fatty acids. The cycle starts with acetyl-CoA, the activated form of acetate, derived from glycolysis and pyruvate oxidation for carbohydrates and from beta oxidation of fatty acids. The two-carbon acetyl group in acetyl-CoA is transferred to the four-carbon compound of oxaloacetate to form the six-carbon compound of citrate. In a series of reactions two carbons in citrate are oxidized to CO2 and the reaction pathway supplies NADH for use in the oxidative phosphorylation and other metabolic processes. The pathway also supplies important precursor metabolites including 2-oxoglutarate. At the end of the cycle the remaining four-carbon part is transformed back to oxaloacetate. According to the genome sequence data, many organisms seem to lack genes for the full cycle, but contain genes for specific segments.

Citrate cycle (TCA cycle, Krebs cycle) (module M00009, complete in this genome)
1) Acetyl-CoA + Oxaloacetate <=> Citrate. Citrate + CoA <=> Acetyl-CoA + H2O + Oxaloacetate (R00351, EC 2.3.3.1). Catalysed by citrate synthase: SIO70_31425.
2) Citrate <=> Isocitrate. Citrate <=> cis-Aconitate + H2O (R01325, EC 4.2.1.3). Catalysed by aconitate hydratase: SIO70_11470; aconitate hydratase 2 / 2-methylisocitrate dehydratase: SIO70_07780. Then: Isocitrate <=> cis-Aconitate + H2O (R01900, EC 4.2.1.3). Catalysed by aconitate hydratase: SIO70_11470; aconitate hydratase 2 / 2-methylisocitrate dehydratase: SIO70_07780. Alternatively: Citrate <=> Isocitrate (R01324, EC 4.2.1.3). Catalysed by aconitate hydratase: SIO70_11470; aconitate hydratase 2 / 2-methylisocitrate dehydratase: SIO70_07780.
3) Isocitrate => 2-Oxoglutarate. Isocitrate + NADP+ <=> Oxalosuccinate + NADPH + H+ (R01899, EC 1.1.1.42). Catalysed by isocitrate dehydrogenase: icd (SIO70_29415), SIO70_29420. Then: Oxalosuccinate <=> 2-Oxoglutarate + CO2 (R00268, EC 1.1.1.42). Catalysed by isocitrate dehydrogenase: icd, SIO70_29420. Alternatively: Isocitrate + NADP+ <=> 2-Oxoglutarate + CO2 + NADPH + H+ (R00267, EC 1.1.1.42). Catalysed by isocitrate dehydrogenase: icd, SIO70_29420.
4) 2-Oxoglutarate + Enzyme N6-(lipoyl)lysine => [Dihydrolipoyllysine-residue succinyltransferase] S-succinyldihydrolipoyllysine. 2-Oxoglutarate + Thiamin diphosphate <=> 3-Carboxy-1-hydroxypropyl-ThPP + CO2 (R00621, EC 1.2.4.2). Catalysed by 2-oxoglutarate dehydrogenase E1 component: SIO70_31065. Then: 3-Carboxy-1-hydroxypropyl-ThPP + Enzyme N6-(lipoyl)lysine <=> [Dihydrolipoyllysine-residue succinyltransferase] S-succinyldihydrolipoyllysine + Thiamin diphosphate (R03316, EC 1.2.4.2). Catalysed by 2-oxoglutarate dehydrogenase E1 component: SIO70_31065. Alternatively: 2-Oxoglutarate + Enzyme N6-(lipoyl)lysine <=> [Dihydrolipoyllysine-residue succinyltransferase] S-succinyldihydrolipoyllysine + CO2 (R01700, EC 1.2.4.2). Catalysed by 2-oxoglutarate dehydrogenase E1 component: SIO70_31065.
5) [Dihydrolipoyllysine-residue succinyltransferase] S-succinyldihydrolipoyllysine <=> Succinyl-CoA + Enzyme N6-(dihydrolipoyl)lysine. Succinyl-CoA + Enzyme N6-(dihydrolipoyl)lysine <=> CoA + [Dihydrolipoyllysine-residue succinyltransferase] S-succinyldihydrolipoyllysine (R02570, EC 2.3.1.61). Catalysed by 2-oxoglutarate dehydrogenase E2 component (dihydrolipoamide succinyltransferase): SIO70_12595, odhB (SIO70_31060).
6) Enzyme N6-(dihydrolipoyl)lysine <=> Enzyme N6-(lipoyl)lysine. Enzyme N6-(dihydrolipoyl)lysine + NAD+ <=> Enzyme N6-(lipoyl)lysine + NADH + H+ (R07618, EC 1.8.1.4). Catalysed by dihydrolipoyl dehydrogenase: lpdA (SIO70_27635).
Alternative to steps 4-5: 2-Oxoglutarate <=> Succinyl-CoA. 2 Reduced ferredoxin + Succinyl-CoA + CO2 + 2 H+ <=> 2 Oxidized ferredoxin + 2-Oxoglutarate + CoA (R01197, EC 1.2.7.11, 1.2.7.3). Catalysed by 2-oxoglutarate/2-oxoacid ferredoxin oxidoreductase subunit alpha: SIO70_07110; 2-oxoglutarate/2-oxoacid ferredoxin oxidoreductase subunit beta: SIO70_06300.
7) Succinyl-CoA <=> Succinate. ATP + Succinate + CoA <=> ADP + Orthophosphate + Succinyl-CoA (R00405, EC 6.2.1.5). Catalysed by succinyl-CoA synthetase alpha subunit: sucD (SIO70_07360); succinyl-CoA synthetase beta subunit: sucC (SIO70_29445).
8) Succinate <=> Fumarate. Quinone + Succinate <=> Hydroquinone + Fumarate (R02164, EC 1.3.5.1). Catalysed by succinate dehydrogenase flavoprotein subunit: SIO70_20595, SIO70_29120; succinate dehydrogenase iron-sulfur subunit: SIO70_20590, SIO70_29115; succinate dehydrogenase cytochrome b subunit: SIO70_20600, SIO70_29125.
9) Fumarate <=> (S)-Malate. (S)-Malate <=> Fumarate + H2O (R01082, EC 4.2.1.2). Catalysed by fumarate hydratase, class II: fumC (SIO70_02785).
10) (S)-Malate => Oxaloacetate. (S)-Malate + NAD+ <=> Oxaloacetate + NADH + H+ (R00342, EC 1.1.1.37). Catalysed by malate dehydrogenase: mdh (SIO70_09450). Alternatively: (S)-Malate + Quinone <=> Oxaloacetate + Hydroquinone (R00361, EC 1.1.5.4). Catalysed by malate dehydrogenase (quinone): SIO70_12855.

Pyruvate oxidation, pyruvate => acetyl-CoA (module M00307, complete in this genome)
1) Pyruvate + Thiamin diphosphate => 2-(alpha-Hydroxyethyl)thiamine diphosphate. Pyruvate + Thiamin diphosphate <=> 2-(alpha-Hydroxyethyl)thiamine diphosphate + CO2 (R00014, EC 1.2.4.1). Catalysed by pyruvate dehydrogenase E1 component subunit alpha: pdhA (SIO70_17090); pyruvate dehydrogenase E1 component subunit beta: SIO70_12350.
2) 2-(alpha-Hydroxyethyl)thiamine diphosphate + Enzyme N6-(lipoyl)lysine <=> [Dihydrolipoyllysine-residue acetyltransferase] S-acetyldihydrolipoyllysine + Thiamin diphosphate (R03270, EC 1.2.4.1). Catalysed by pyruvate dehydrogenase E1 component subunit alpha: pdhA; pyruvate dehydrogenase E1 component subunit beta: SIO70_12350.
3) [Dihydrolipoyllysine-residue acetyltransferase] S-acetyldihydrolipoyllysine <=> Acetyl-CoA + Enzyme N6-(dihydrolipoyl)lysine. Acetyl-CoA + Enzyme N6-(dihydrolipoyl)lysine <=> CoA + [Dihydrolipoyllysine-residue acetyltransferase] S-acetyldihydrolipoyllysine (R02569, EC 2.3.1.12). Catalysed by pyruvate dehydrogenase E2 component (dihydrolipoyllysine-residue acetyltransferase): SIO70_32245.
Alternative to steps 1-3: Pyruvate => Acetyl-CoA. Pyruvate + CoA + NAD+ <=> Acetyl-CoA + CO2 + NADH + H+ (R00209, EC 1.2.1.104). Catalysed by pyruvate dehydrogenase E1 component subunit alpha: pdhA; pyruvate dehydrogenase E1 component subunit beta: SIO70_12350; dihydrolipoyl dehydrogenase: lpdA; pyruvate dehydrogenase E2 component (dihydrolipoyllysine-residue acetyltransferase): SIO70_32245. Alternatively: 2 Reduced ferredoxin + Acetyl-CoA + CO2 + 2 H+ <=> 2 Oxidized ferredoxin + Pyruvate + CoA (R01196, EC 1.2.7.1, 1.2.7.11). Catalysed by 2-oxoglutarate/2-oxoacid ferredoxin oxidoreductase subunit alpha: SIO70_07110; 2-oxoglutarate/2-oxoacid ferredoxin oxidoreductase subunit beta: SIO70_06300; pyruvate-ferredoxin/flavodoxin oxidoreductase: nifJ (SIO70_24305). Alternatively: Pyruvate + CoA + Oxidized flavodoxin <=> Acetyl-CoA + CO2 + Reduced flavodoxin (R10866, EC 1.2.8.1). Catalysed by pyruvate-ferredoxin/flavodoxin oxidoreductase: nifJ.
4) Enzyme N6-(dihydrolipoyl)lysine <=> Enzyme N6-(lipoyl)lysine. Reaction R07618 (lpdA), as in step 6 of module M00009.

Further reactions
Oxaloacetate => Phosphoenolpyruvate. ATP + Oxaloacetate <=> ADP + Phosphoenolpyruvate + CO2 (R00341, EC 4.1.1.49). Catalysed by phosphoenolpyruvate carboxykinase (ATP): pckA (SIO70_31505).

Compounds on the reference map, across all species
Pyruvate; Acetyl-CoA; 2-Oxoglutarate; Oxaloacetate; Succinate; Thiamin diphosphate; Phosphoenolpyruvate; Succinyl-CoA; Fumarate; (S)-Malate; Citrate; Isocitrate; cis-Aconitate; 2-(alpha-Hydroxyethyl)thiamine diphosphate; Oxalosuccinate; 3-Carboxy-1-hydroxypropyl-ThPP; Enzyme N6-(lipoyl)lysine; Enzyme N6-(dihydrolipoyl)lysine; [Dihydrolipoyllysine-residue succinyltransferase] S-succinyldihydrolipoyllysine; [Dihydrolipoyllysine-residue acetyltransferase] S-acetyldihydrolipoyllysine

Modules complete in this genome
Citrate cycle, first carbon oxidation, oxaloacetate => 2-oxoglutarate (M00010)
Citrate cycle, second carbon oxidation, 2-oxoglutarate => oxaloacetate (M00011)
Gluconeogenesis, oxaloacetate => fructose-6P (M00003)
Citrate cycle (TCA cycle, Krebs cycle) (M00009)
Pyruvate oxidation, pyruvate => acetyl-CoA (M00307)

Related pathways
Glycolysis / Gluconeogenesis; Ascorbate and aldarate metabolism; Fatty acid biosynthesis; Fatty acid degradation; Oxidative phosphorylation; Arginine biosynthesis; Alanine, aspartate and glutamate metabolism; Valine, leucine and isoleucine degradation; Tyrosine metabolism; D-Amino acid metabolism; Glyoxylate and dicarboxylate metabolism
